Organism: Piaya cayana. Proteins placed by automatic annotation (unreviewed entries).

Sub-pathway: (S)-lactate from pyruvate
Step 1 of 1: L-lactate dehydrogenase (EC 1.1.1.27). Genes: Ldhb (PIACAY_R05712, A0A850WQ11), Ldha (PIACAY_R09315, A0A850XNJ6)
  (S)-lactate + NAD(+) = pyruvate + NADH + H(+) [RHEA:23444]

Pathway: pyruvate fermentation to lactate (fermentation) in Piaya cayana.
